Organism: Selaginella moellendorffii
Source: MapMan bin assignment (PLAZA 5.0)

Exocyst complex (12):
SMO116G0193, SMO116G0348, SMO117G0063, SMO118G0055, SMO137G0062, SMO146G0294, SMO172G0221, SMO197G0104, SMO298G0004, SMO298G0019, SMO329G0014, SMO367G1291

Exocytosis regulation (5):
SMO117G0058, SMO340G0175, SMO361G0339, SMO228G0026, SMO356G0526

Secretory (5):
SMO117G0341, SMO146G0102, SMO304G0127, SMO356G0480, SMO364G0848

MapMan bin: Vesicle trafficking > exocytic trafficking
Identifier: 22.5
Parent bin: Vesicle trafficking
Child terms with annotated genes: Vesicle trafficking > exocytic trafficking > Exocyst complex (12); Vesicle trafficking > exocytic trafficking > exocytosis regulation (5); Vesicle trafficking > exocytic trafficking > secretory vesicle trafficking (5)
